Lipoic acid metabolism - Shewanella oneidensis
KEGG pathway son00785
Organism: Shewanella oneidensis (Prokaryotes > Bacteria > other Gammaproteobacteria > Shewanella)
Genes are placed on KEGG's reference pathway by orthology. The organism may not use every step.
Class: Metabolism > Metabolism of cofactors and vitamins

Pyruvate oxidation, pyruvate => acetyl-CoA (module M00307, complete in this genome)
Step 1: Pyruvate + Thiamin diphosphate => 2-(alpha-Hydroxyethyl)thiamine diphosphate. Pyruvate + Thiamin diphosphate <=> 2-(alpha-Hydroxyethyl)thiamine diphosphate + CO2 (R00014, EC 1.2.4.1). Catalysed by pyruvate dehydrogenase E1 component: aceE (SO_0424).
Step 2: 2-(alpha-Hydroxyethyl)thiamine diphosphate + Enzyme N6-(lipoyl)lysine <=> [Dihydrolipoyllysine-residue acetyltransferase] S-acetyldihydrolipoyllysine + Thiamin diphosphate (R03270, EC 1.2.4.1). Catalysed by pyruvate dehydrogenase E1 component: aceE.
Step 3: [Dihydrolipoyllysine-residue acetyltransferase] S-acetyldihydrolipoyllysine => Acetyl-CoA + Enzyme N6-(dihydrolipoyl)lysine. Acetyl-CoA + Enzyme N6-(dihydrolipoyl)lysine <=> CoA + [Dihydrolipoyllysine-residue acetyltransferase] S-acetyldihydrolipoyllysine (R02569, EC 2.3.1.12). Catalysed by pyruvate dehydrogenase E2 component (dihydrolipoyllysine-residue acetyltransferase): aceF (SO_0425).
  Alternative to steps 1-3: Pyruvate => Acetyl-CoA. Pyruvate + CoA + NAD+ <=> Acetyl-CoA + CO2 + NADH + H+ (R00209, EC 1.2.1.104). Catalysed by pyruvate dehydrogenase E1 component: aceE; dihydrolipoyl dehydrogenase: lpdA (SO_0426); pyruvate dehydrogenase E2 component (dihydrolipoyllysine-residue acetyltransferase): aceF.
Step 4: Enzyme N6-(dihydrolipoyl)lysine <=> Enzyme N6-(lipoyl)lysine. Enzyme N6-(dihydrolipoyl)lysine + NAD+ <=> Enzyme N6-(lipoyl)lysine + NADH + H+ (R07618, EC 1.8.1.4). Catalysed by dihydrolipoyl dehydrogenase: lpdA.

Lipoic acid biosynthesis, plants and bacteria, octanoyl-ACP => dihydrolipoyl-E2/H (module M00881, complete in this genome)
Step 1: Octanoyl-[acp] => [Lipoyl-carrier protein E2]-N6-octanoyl-L-lysine. Octanoyl-[acp] + Lipoyl-carrier protein E2 <=> [Lipoyl-carrier protein E2]-N6-octanoyl-L-lysine + Acyl-carrier protein (R12427, EC 2.3.1.181). Catalysed by lipoyl(octanoyl) transferase: lipB (SO_1162).
Step 2: [Lipoyl-carrier protein E2]-N6-octanoyl-L-lysine => Enzyme N6-(dihydrolipoyl)lysine. [Lipoyl-carrier protein E2]-N6-octanoyl-L-lysine + [Fe-S] cluster scaffold protein carrying a [4Fe-4S]2+ cluster + 2 S-Adenosyl-L-methionine + 2 Reduced [2Fe-2S] ferredoxin + 8 H+ <=> Enzyme N6-(dihydrolipoyl)lysine + [Fe-S] cluster scaffold protein + 2 Hydrogen sulfide + 4 Fe2+ + 2 L-Methionine + 2 5'-Deoxyadenosine + 2 Oxidized [2Fe-2S] ferredoxin (R12423, EC 2.8.1.8). Catalysed by lipoyl synthase: lipA (SO_1161).
Step 3: From the substrate of step 1: Octanoyl-[acp] => [Glycine cleavage system H]-N6-octanoyl-L-lysine. Octanoyl-[acp] + Glycine cleavage system H <=> [Glycine cleavage system H]-N6-octanoyl-L-lysine + Acyl-carrier protein (R12428, EC 2.3.1.181). Catalysed by lipoyl(octanoyl) transferase: lipB.
Step 4: [Glycine cleavage system H]-N6-octanoyl-L-lysine => Dihydrolipoylprotein. [Glycine cleavage system H]-N6-octanoyl-L-lysine + [Fe-S] cluster scaffold protein carrying a [4Fe-4S]2+ cluster + 2 S-Adenosyl-L-methionine + 2 Reduced [2Fe-2S] ferredoxin + 8 H+ <=> Dihydrolipoylprotein + [Fe-S] cluster scaffold protein + 2 Hydrogen sulfide + 4 Fe2+ + 2 L-Methionine + 2 5'-Deoxyadenosine + 2 Oxidized [2Fe-2S] ferredoxin (R12424, EC 2.8.1.8). Catalysed by lipoyl synthase: lipA.

Glycine cleavage system (module M00621, complete in this genome)
Step 1: Glycine + Lipoylprotein <=> [Protein]-S8-aminomethyldihydrolipoyllysine + CO2 (R03425, EC 1.4.4.2). Catalysed by glycine cleavage system P protein (glycine dehydrogenase): gcvP (SO_0781).
Step 2: [Protein]-S8-aminomethyldihydrolipoyllysine + Tetrahydrofolate <=> Dihydrolipoylprotein + 5,10-Methylenetetrahydrofolate + Ammonia (R04125, EC 2.1.2.10). Catalysed by glycine cleavage system T protein (aminomethyltransferase): gcvT (SO_0779).
Step 3: Dihydrolipoylprotein <=> Lipoylprotein. Dihydrolipoylprotein + NAD+ <=> Lipoylprotein + NADH + H+ (R03815, EC 1.8.1.4). Catalysed by dihydrolipoyl dehydrogenase: lpdA.
Step 4: From the substrate of step 2: Glycine + Tetrahydrofolate => Ammonia + 5,10-Methylenetetrahydrofolate. Glycine + Tetrahydrofolate + NAD+ <=> 5,10-Methylenetetrahydrofolate + Ammonia + CO2 + NADH + H+ (R01221, EC 1.4.1.27). Catalysed by glycine cleavage system P protein (glycine dehydrogenase): gcvP; dihydrolipoyl dehydrogenase: lpdA; glycine cleavage system T protein (aminomethyltransferase): gcvT; glycine cleavage system H protein: gcvH (SO_0780).

Further reactions
  Links Enzyme N6-(dihydrolipoyl)lysine + 2-Methylpropanoyl-CoA and [Dihydrolipoyllysine-residue (2-methylpropanoyl)transferase] S-(2-methylpropanoyl)dihydrolipoyllysine. 2-Methylpropanoyl-CoA + Enzyme N6-(dihydrolipoyl)lysine <=> CoA + [Dihydrolipoyllysine-residue (2-methylpropanoyl)transferase] S-(2-methylpropanoyl)dihydrolipoyllysine (R02662, EC 2.3.1.168). Catalysed by 2-oxoisovalerate dehydrogenase E2 component (dihydrolipoyl transacylase): bkdB (SO_2341).
  Links Enzyme N6-(dihydrolipoyl)lysine + (S)-2-Methylbutanoyl-CoA and [Dihydrolipoyllysine-residue (2-methylpropanoyl)transferase] S-(2-methylbutanoyl)dihydrolipoyllysine. (S)-2-Methylbutanoyl-CoA + Enzyme N6-(dihydrolipoyl)lysine <=> CoA + [Dihydrolipoyllysine-residue (2-methylpropanoyl)transferase] S-(2-methylbutanoyl)dihydrolipoyllysine (R03174, EC 2.3.1.168). Catalysed by 2-oxoisovalerate dehydrogenase E2 component (dihydrolipoyl transacylase): bkdB.
  Links Enzyme N6-(dihydrolipoyl)lysine + 3-Methylbutanoyl-CoA and [Dihydrolipoyllysine-residue (2-methylpropanoyl)transferase] S-(3-methylbutanoyl)dihydrolipoyllysine. 3-Methylbutanoyl-CoA + Enzyme N6-(dihydrolipoyl)lysine <=> CoA + [Dihydrolipoyllysine-residue (2-methylpropanoyl)transferase] S-(3-methylbutanoyl)dihydrolipoyllysine (R04097, EC 2.3.1.168). Catalysed by 2-oxoisovalerate dehydrogenase E2 component (dihydrolipoyl transacylase): bkdB.
  2-Oxoglutarate + Thiamin diphosphate => 3-Carboxy-1-hydroxypropyl-ThPP. 2-Oxoglutarate + Thiamin diphosphate <=> 3-Carboxy-1-hydroxypropyl-ThPP + CO2 (R00621, EC 1.2.4.2). Catalysed by 2-oxoglutarate dehydrogenase E1 component: sucA (SO_1930).
  3-Carboxy-1-hydroxypropyl-ThPP + Enzyme N6-(lipoyl)lysine <=> [Dihydrolipoyllysine-residue succinyltransferase] S-succinyldihydrolipoyllysine + Thiamin diphosphate (R03316, EC 1.2.4.2). Catalysed by 2-oxoglutarate dehydrogenase E1 component: sucA.
  Links Thiamin diphosphate + 3-Methyl-2-oxobutanoic acid and 2-Methyl-1-hydroxypropyl-ThPP. 3-Methyl-2-oxobutanoic acid + Thiamin diphosphate <=> 2-Methyl-1-hydroxypropyl-ThPP + CO2 (R07599, EC 1.2.4.4). Catalysed by 2-oxoisovalerate dehydrogenase E1 component subunit alpha: bkdA1 (SO_2339); 2-oxoisovalerate dehydrogenase E1 component subunit beta: bkdA2 (SO_2340).
  Links 2-Methyl-1-hydroxypropyl-ThPP + Enzyme N6-(lipoyl)lysine and Thiamin diphosphate + [Dihydrolipoyllysine-residue (2-methylpropanoyl)transferase] S-(2-methylpropanoyl)dihydrolipoyllysine. 2-Methyl-1-hydroxypropyl-ThPP + Enzyme N6-(lipoyl)lysine <=> [Dihydrolipoyllysine-residue (2-methylpropanoyl)transferase] S-(2-methylpropanoyl)dihydrolipoyllysine + Thiamin diphosphate (R07600, EC 1.2.4.4). Catalysed by 2-oxoisovalerate dehydrogenase E1 component subunit alpha: bkdA1; 2-oxoisovalerate dehydrogenase E1 component subunit beta: bkdA2.
  Links Thiamin diphosphate + 4-Methyl-2-oxopentanoate and 3-Methyl-1-hydroxybutyl-ThPP. 4-Methyl-2-oxopentanoate + Thiamin diphosphate <=> 3-Methyl-1-hydroxybutyl-ThPP + CO2 (R07601, EC 1.2.4.4). Catalysed by 2-oxoisovalerate dehydrogenase E1 component subunit alpha: bkdA1; 2-oxoisovalerate dehydrogenase E1 component subunit beta: bkdA2.
  Links 3-Methyl-1-hydroxybutyl-ThPP + Enzyme N6-(lipoyl)lysine and Thiamin diphosphate + [Dihydrolipoyllysine-residue (2-methylpropanoyl)transferase] S-(3-methylbutanoyl)dihydrolipoyllysine. 3-Methyl-1-hydroxybutyl-ThPP + Enzyme N6-(lipoyl)lysine <=> [Dihydrolipoyllysine-residue (2-methylpropanoyl)transferase] S-(3-methylbutanoyl)dihydrolipoyllysine + Thiamin diphosphate (R07602, EC 1.2.4.4). Catalysed by 2-oxoisovalerate dehydrogenase E1 component subunit alpha: bkdA1; 2-oxoisovalerate dehydrogenase E1 component subunit beta: bkdA2.
  Links Thiamin diphosphate + (S)-3-Methyl-2-oxopentanoic acid and 2-Methyl-1-hydroxybutyl-ThPP. (S)-3-Methyl-2-oxopentanoic acid + Thiamin diphosphate <=> 2-Methyl-1-hydroxybutyl-ThPP + CO2 (R07603, EC 1.2.4.4). Catalysed by 2-oxoisovalerate dehydrogenase E1 component subunit alpha: bkdA1; 2-oxoisovalerate dehydrogenase E1 component subunit beta: bkdA2.
  Links 2-Methyl-1-hydroxybutyl-ThPP + Enzyme N6-(lipoyl)lysine and Thiamin diphosphate + [Dihydrolipoyllysine-residue (2-methylpropanoyl)transferase] S-(2-methylbutanoyl)dihydrolipoyllysine. 2-Methyl-1-hydroxybutyl-ThPP + Enzyme N6-(lipoyl)lysine <=> [Dihydrolipoyllysine-residue (2-methylpropanoyl)transferase] S-(2-methylbutanoyl)dihydrolipoyllysine + Thiamin diphosphate (R07604, EC 1.2.4.4). Catalysed by 2-oxoisovalerate dehydrogenase E1 component subunit alpha: bkdA1; 2-oxoisovalerate dehydrogenase E1 component subunit beta: bkdA2.
  [Dihydrolipoyllysine-residue succinyltransferase] S-glutaryldihydrolipoyllysine => Enzyme N6-(dihydrolipoyl)lysine + Glutaryl-CoA. Glutaryl-CoA + Enzyme N6-(dihydrolipoyl)lysine <=> CoA + [Dihydrolipoyllysine-residue succinyltransferase] S-glutaryldihydrolipoyllysine (R02571, EC 2.3.1.61). Catalysed by 2-oxoglutarate dehydrogenase E2 component (dihydrolipoamide succinyltransferase): sucB (SO_1931).
  [Dihydrolipoyllysine-residue succinyltransferase] S-succinyldihydrolipoyllysine => Succinyl-CoA + Enzyme N6-(dihydrolipoyl)lysine. Succinyl-CoA + Enzyme N6-(dihydrolipoyl)lysine <=> CoA + [Dihydrolipoyllysine-residue succinyltransferase] S-succinyldihydrolipoyllysine (R02570, EC 2.3.1.61). Catalysed by 2-oxoglutarate dehydrogenase E2 component (dihydrolipoamide succinyltransferase): sucB.

Modules complete in this genome
  Glycine cleavage system (M00621)
  Pyruvate oxidation, pyruvate => acetyl-CoA (M00307)
  Lipoic acid biosynthesis, plants and bacteria, octanoyl-ACP => dihydrolipoyl-E2/H (M00881)
